Organism: Acer truncatum
Source: MapMan bin assignment (PLAZA 5.0)

Genes assigned to this bin (1):
- Atru.chr5.288

MapMan bin: Cell cycle organisation > mitosis and meiosis > meiotic recombination > DNA strand exchange > RAD51c-XRCC3 accessory DSB repair heterodimer > component RAD51C
Identifier: 13.3.5.4.3.1
Parent bin: Cell cycle organisation > mitosis and meiosis > meiotic recombination > DNA strand exchange > RAD51c-XRCC3 accessory DSB repair heterodimer
